# Cationic antimicrobial peptide (CAMP) resistance - Bartonella schoenbuchensis
KEGG pathway bsch01503
Organism: Bartonella schoenbuchensis (Prokaryotes > Bacteria > Alphaproteobacteria > Bartonella)
Projected from a reference pathway through KEGG orthologs, so not all of it need apply to this organism.
Only part of this genome's gene assignments is listed here.
Class: Human Diseases > Drug resistance: antimicrobial

[Interactions and regulation (reference wiring, genes placed by orthology)]
lpxA activates KDO2-lipid A.

[Genes]
lpxA (AAJP84_02710): UDP-N-acetylglucosamine acyltransferase [K00677; EC 2.3.1.129]
AAJP84_01855: N-acetylmuramoyl-L-alanine amidase [K01448; EC 3.5.1.28]
AAJP84_03435: Do family serine endopeptidase [K04771; EC 3.4.21.107]
